N(7)-methylguanine-tRNA biosynthesis in Enterococcus ureilyticus

Class: tRNA modification. Proteins placed by automatic annotation (unreviewed entries).

Member: tRNA (guanine(46)-N(7))-methyltransferase (EC 2.1.1.33). Genes: trmB (BCR24_03250, A0A1E5HBX9)
  guanosine(46) in tRNA + S-adenosyl-L-methionine = N(7)-methylguanosine(46) in tRNA + S-adenosyl-L-homocysteine [RHEA:42708]
